EMBL GEMs Ruegeria atlantica CECT 4292: Glutamate metabolism
Organism: Ruegeria atlantica CECT 4292
5 reactions and 7 genes.
The model file names no subsystems; reactions are grouped by the subsystem or pathway that their identifiers have in BiGG, VMH, KEGG or MetaCyc, so a group may be only a fragment of its pathway.

1. Glutamine synthetase (GLNS), EC 6.3.1.2
   ATP + L-Glutamate + Ammonium -> ADP + L-Glutamine + H+ + Phosphate  (cytosol)
   Genes: RUA4292_RS00935 [WP_058275918_1] or glnA [WP_058277498_1]

2. Glutaminase (GLUN), EC 6.3.5.5
   L-Glutamine + H2O -> L-Glutamate + Ammonium  (cytosol)
   Genes: RUA4292_RS21275 [WP_058279416_1]

3. Glutamate Decarboxylase (GLUDC), EC 4.1.1.15
   L-Glutamate + H+ -> 4-Aminobutanoate + CO2  (cytosol)
   Genes: speA [WP_058278406_1]

4. Glutamate dehydrogenase  NAD (GLUDxi), EC 1.4.1.4
   L-Glutamate + H2O + Nicotinamide adenine dinucleotide -> 2-Oxoglutarate + H+ + Nicotinamide adenine dinucleotide - reduced + Ammonium  (cytosol)
   Genes: RUA4292_RS09130 [WP_058277327_1]

5. Glutamate synthase (NADPH) (GLUSy), EC 1.4.1.13
   2-Oxoglutarate + L-Glutamine + H+ + Nicotinamide adenine dinucleotide phosphate - reduced -> 2 L-Glutamate + Nicotinamide adenine dinucleotide phosphate  (cytosol)
   Genes: RUA4292_RS20855 [WP_058279320_1] and gltB [WP_058279322_1]

Genes: RUA4292_RS00935, glnA, speA, RUA4292_RS09130, RUA4292_RS21275, RUA4292_RS20855, gltB